A KEGG organism pathway
Organism: Sulfurimonas aquatica (Prokaryotes > Bacteria > Campylobacterota > Sulfurimonas)
Genes are placed on KEGG's reference pathway by orthology. The organism may not use every step.

Reactions
* L-Tyrosine <=> 3-(4-Hydroxyphenyl)pyruvate. L-Tyrosine + 2-Oxoglutarate <=> 3-(4-Hydroxyphenyl)pyruvate + L-Glutamate (R00734, EC 2.6.1.1, 2.6.1.9). Catalysed by aspartate aminotransferase: GJV85_06855; histidinol-phosphate aminotransferase: GJV85_10140.
* Prephenate => 3-(4-Hydroxyphenyl)pyruvate. Prephenate + NAD+ <=> 3-(4-Hydroxyphenyl)pyruvate + CO2 + NADH + H+ (R01728, EC 1.3.1.12). Catalysed by prephenate dehydrogenase: GJV85_03845.

Compounds on the reference map, across all species
L-Tyrosine; L-Proline; Prephenate; 3-(4-Hydroxyphenyl)pyruvate; Coumermycin A1; Novobiocin; Clorobiocin; 3-Dimethylallyl-4-hydroxyphenylpyruvate; 3-Dimethylallyl-4-hydroxymandelic acid; 3-Dimethylallyl-4-hydroxybenzoate; 3-Dimethylallyl-4-hydroxybenzaldehyde; 3-Dimethylallyl-beta-hydroxy-L-tyrosyl-[pcp]; L-Tyrosyl-[pcp]; beta-Hydroxy-L-tyrosyl-[pcp]; beta-Keto-L-tyrosyl-[pcp]; 2-Hydroxy-beta-keto-L-tyrosyl-[pcp]; 3-Amino-4,7-dihydroxycoumarin; 3-Amino-4,7-dihydroxy-8-chlorocoumarin; L-Prolyl-[pcp]; Chlorobiocic acid; Novclobiocin 105; Novclobiocin 104; Novobiocic acid; Demethyldecarbamoylnovobiocin; Decarbamoylnovobiocin; 3-Methylpyrrole-2,4-dicarboxylic acid; Coumermic acid; Coumermycin D; dTDP-5-dimethyl-L-lyxose; Pyrrole-2-carbonyl-[pcp]; 8-Demethylnovobiocic acid; 5-[[(4,7-Dihydroxy-2-oxo-2H-1-benzopyran-3-yl)amino]carbonyl]-4-methyl-1H-pyrrole-3-carboxylate

The pathway described above: Novobiocin biosynthesis - Sulfurimonas aquatica
KEGG pathway saqt00401
Class: Metabolism > Biosynthesis of other secondary metabolites

Related pathways
* Arginine and proline metabolism; Phenylalanine, tyrosine and tryptophan biosynthesis; Polyketide sugar unit biosynthesis
